Lysine degradation - Pseudidiomarina andamanensis
KEGG pathway panm00310
Organism: Pseudidiomarina andamanensis (Prokaryotes > Bacteria > other Gammaproteobacteria > Pseudidiomarina)
Derived from the reference map by orthology, which does not show that the pathway is active here.
Only part of this genome's gene assignments is listed here.
Class: Metabolism > Amino acid metabolism

[Reactions]
* Crotonoyl-CoA => (S)-3-Hydroxybutanoyl-CoA. (S)-3-Hydroxybutanoyl-CoA <=> Crotonoyl-CoA + H2O (R03026, EC 4.2.1.17). Catalysed by 3-hydroxyacyl-CoA dehydrogenase / enoyl-CoA hydratase / 3-hydroxybutyryl-CoA epimerase: fadJ (D3795_00940); 3-hydroxyacyl-CoA dehydrogenase / enoyl-CoA hydratase / 3-hydroxybutyryl-CoA epimerase / enoyl-CoA isomerase: fadB (D3795_09130).
* (S)-3-Hydroxybutanoyl-CoA <=> Acetoacetyl-CoA. (S)-3-Hydroxybutanoyl-CoA + NAD+ <=> Acetoacetyl-CoA + NADH + H+ (R01975, EC 1.1.1.35). Catalysed by 3-hydroxyacyl-CoA dehydrogenase / enoyl-CoA hydratase / 3-hydroxybutyryl-CoA epimerase: fadJ; 3-hydroxyacyl-CoA dehydrogenase / enoyl-CoA hydratase / 3-hydroxybutyryl-CoA epimerase / enoyl-CoA isomerase: fadB.
* Acetoacetyl-CoA => Acetyl-CoA. 2 Acetyl-CoA <=> CoA + Acetoacetyl-CoA (R00238, EC 2.3.1.9). Catalysed by acetyl-CoA C-acetyltransferase: D3795_02120.
* [Dihydrolipoyllysine-residue succinyltransferase] S-glutaryldihydrolipoyllysine => Glutaryl-CoA. Glutaryl-CoA + Enzyme N6-(dihydrolipoyl)lysine <=> CoA + [Dihydrolipoyllysine-residue succinyltransferase] S-glutaryldihydrolipoyllysine (R02571, EC 2.3.1.61). Catalysed by 2-oxoglutarate dehydrogenase E2 component (dihydrolipoamide succinyltransferase): odhB (D3795_04195).
* Enzyme N6-(dihydrolipoyl)lysine => Enzyme N6-(lipoyl)lysine. Enzyme N6-(dihydrolipoyl)lysine + NAD+ <=> Enzyme N6-(lipoyl)lysine + NADH + H+ (R07618, EC 1.8.1.4). Catalysed by dihydrolipoyl dehydrogenase: lpdA (D3795_10850).
